# Coenzyme metabolism > iron-sulfur cluster assembly machinery > plastidial SUF system > transfer phase > scaffold protein (SUF-A)

Organism: Oryza sativa ssp. indica
Source: MapMan bin assignment (PLAZA 5.0)

Genes assigned to this bin (1):
- OsR498G0611621400.01

Identifier: 7.11.1.2.1
Parent bin: Coenzyme metabolism > iron-sulfur cluster assembly machinery > plastidial SUF system > transfer phase
